Organism: Acetobacter vaccinii. Proteins placed by automatic annotation (unreviewed entries).

Sub-pathway: L-homocysteine from S-adenosyl-L-homocysteine
Step 1 of 1: adenosylhomocysteinase (EC 3.13.2.1). Genes: ahcY (FLP30_01285, A0A5C1YMS6)
  S-adenosyl-L-homocysteine + H2O = L-homocysteine + adenosine [RHEA:21708]

Pathway: L-homocysteine biosynthesis (amino-acid biosynthesis) in Acetobacter vaccinii.
